Organism: Daucus carota
Source: MapMan bin assignment (PLAZA 5.0)

Genes assigned to this bin (1):
- DCAR_017968

MapMan bin: Vesicle trafficking > post-Golgi trafficking > clathrin coated vesicle (CCV) machinery > TPLATE cargo co-adaptor complex > component TML
Identifier: 22.3.1.7.2
Parent bin: Vesicle trafficking > post-Golgi trafficking > clathrin coated vesicle (CCV) machinery > TPLATE cargo co-adaptor complex
